Organism: Panicum hallii
Source: MapMan bin assignment (PLAZA 5.0)

Genes assigned to this bin (1):
- Pahal.5G521600

MapMan bin: RNA processing > RNA 3'-end processing > mRNA polyadenylation > Cleavage Stimulatory Factor (CstF) complex > component CstF77/Rna14
Identifier: 16.3.1.3.1
Parent bin: RNA processing > RNA 3'-end processing > mRNA polyadenylation > Cleavage Stimulatory Factor (CstF) complex
